One subsystem of AGORA2 Cutibacterium acnes ERR2221336, a genome-scale metabolic model of Cutibacterium acnes ERR2221336, version 2.01: 15 reactions and 18 genes.

1. ATP phosphoribosyltransferase, EC 2.4.2.17
   ATP + 5-Phospho-alpha-D-ribose 1-diphosphate -> Diphosphate + 1-(5-Phosphoribosyl)-ATP  (cytosol)
   Genes: ERR2221336.contigs.RAST.CDS.337

2. phosphoribosyl-ATP pyrophosphatase, EC 3.6.1.31
   H2O + 1-(5-Phosphoribosyl)-ATP -> H+ + Diphosphate + 1-(5-Phosphoribosyl)-AMP  (cytosol)
   Genes: ERR2221336.contigs.RAST.CDS.1863 and ERR2221336.contigs.RAST.CDS.338

3. phosphoribosyl-AMP cyclohydrolase, EC 3.5.4.19
   H2O + 1-(5-Phosphoribosyl)-AMP -> 1-(5-Phosphoribosyl)-5-[(5-phosphoribosylamino)methylideneamino]imidazole-4-carboxamide  (cytosol)
   Genes: ERR2221336.contigs.RAST.CDS.338 and ERR2221336.contigs.RAST.CDS.1863

4. 1-(5-phosphoribosyl)-5-[(5-phosphoribosylamino)methylideneamino)imidazole-4-carboxamide isomerase, EC 5.3.1.16
   1-(5-Phosphoribosyl)-5-[(5-phosphoribosylamino)methylideneamino]imidazole-4-carboxamide <-> 5-[(5-phospho-1-deoxyribulos-1-ylamino)methylideneamino]-1-(5-phosphoribosyl)imidazole-4-carboxamide  (cytosol)
   Genes: ERR2221336.contigs.RAST.CDS.1834

5. Imidazole-glycerol-3-phosphate synthase, EC 2.4.2.-
   L-glutamine + 5-[(5-phospho-1-deoxyribulos-1-ylamino)methylideneamino]-1-(5-phosphoribosyl)imidazole-4-carboxamide -> 5-Amino-1-(5-Phospho-D-ribosyl)imidazole-4-carboxamide + D-erythro-1-(Imidazol-4-yl)glycerol 3-phosphate + L-glutamate + H+  (cytosol)
   Genes: ERR2221336.contigs.RAST.CDS.1835 and ERR2221336.contigs.RAST.CDS.1584

6. imidazoleglycerol-phosphate dehydratase, EC 4.2.1.19
   D-erythro-1-(Imidazol-4-yl)glycerol 3-phosphate -> H2O + 3-(Imidazol-4-yl)-2-oxopropyl phosphate  (cytosol)
   Genes: ERR2221336.contigs.RAST.CDS.1836

7. Histidinol-phosphate aminotransferase (EC 2.6.1.9)
   2-Oxoglutarate + L-Histidinol phosphate <-> L-glutamate + 3-(Imidazol-4-yl)-2-oxopropyl phosphate  (cytosol)
   Genes: ERR2221336.contigs.RAST.CDS.1837 and (ERR2221336.contigs.RAST.CDS.1430 or ERR2221336.contigs.RAST.CDS.1429)

8. Nforglu[c] amidohydrolase, EC 3.5.1.68
   H2O + N-Formyl-L-glutamate <-> Formate + L-glutamate  (cytosol)
   Genes: ERR2221336.contigs.RAST.CDS.2224 or ERR2221336.contigs.RAST.CDS.313

9. histidinol-phosphatase, EC 3.1.3.15
   H2O + L-Histidinol phosphate -> L-Histidinol + phosphate  (cytosol)
   Genes: ERR2221336.contigs.RAST.CDS.1711

10. L-histidinol:NAD+ oxidoreductase
   L-Histidinol + NAD+ <-> H+ + L-Histidinal + NADH  (cytosol)
   Genes: ERR2221336.contigs.RAST.CDS.1838

11. L-histidinal:NAD+ oxidoreductase
   H2O + L-Histidinal + NAD+ -> 2 H+ + L-histidine + NADH  (cytosol)
   Genes: ERR2221336.contigs.RAST.CDS.1838

12. Histidase, EC 4.3.1.3
   L-histidine -> Ammonium + Urocanate  (cytosol)
   Genes: ERR2221336.contigs.RAST.CDS.316

13. Urocanase, EC 4.2.1.49
   H2O + Urocanate -> 4-Imidazolone-5-propanoate  (cytosol)
   Genes: ERR2221336.contigs.RAST.CDS.312

14. Imidazolonepropionase, EC 3.5.2.7
   4-Imidazolone-5-propanoate + H2O -> N-Formimidoyl-L-glutamate + H+  (cytosol)
   Genes: ERR2221336.contigs.RAST.CDS.315

15. N-Formimino-L-glutamate iminohydrolase, EC 3.5.3.8
   N-Formimidoyl-L-glutamate + H2O + H+ <-> N-Formyl-L-glutamate + Ammonium  (cytosol)
   Genes: ERR2221336.contigs.RAST.CDS.314

Genes: ERR2221336.contigs.RAST.CDS.337, ERR2221336.contigs.RAST.CDS.316, ERR2221336.contigs.RAST.CDS.1838, ERR2221336.contigs.RAST.CDS.1711, ERR2221336.contigs.RAST.CDS.1837, ERR2221336.contigs.RAST.CDS.1430, ERR2221336.contigs.RAST.CDS.1429, ERR2221336.contigs.RAST.CDS.1835, ERR2221336.contigs.RAST.CDS.1584, ERR2221336.contigs.RAST.CDS.1836, ERR2221336.contigs.RAST.CDS.315, ERR2221336.contigs.RAST.CDS.314, ERR2221336.contigs.RAST.CDS.2224, ERR2221336.contigs.RAST.CDS.313, ERR2221336.contigs.RAST.CDS.338, ERR2221336.contigs.RAST.CDS.1863, ERR2221336.contigs.RAST.CDS.1834, ERR2221336.contigs.RAST.CDS.312

Subsystem: Histidine metabolism